One subsystem of AGORA2 Bacillus paralicheniformis ATCC 9945a, a genome-scale metabolic model of Bacillus paralicheniformis ATCC 9945a, version 2.01: 10 reactions and 12 genes.

- D-Fructose 1-phosphate <=> Dihydroxyacetone phosphate + D-Glyceraldehyde in the cytosol. D-Fructose 1-Phosphate D-Glyceraldehyde-3-Phosphate-Lyase (EC 4.1.2.13), encoded by BALI_RS19580. Rhea 30854; KEGG R02568; MetaNetX MNXR99460.
- L-Rhamnulose 1-phosphate <=> Dihydroxyacetone phosphate + (S)-lactaldehyde in the cytosol. Rhamnulose-1-phosphate aldolase (EC 4.1.2.19), encoded by BALI_RS17830 and BALI_RS17830. MetaNetX MNXR84117.
- D-Mannitol 1-phosphate + NAD+ <=> D-Fructose 6-phosphate + H+ + NADH in the cytosol. mannitol-1-phosphate 5-dehydrogenase (EC 1.1.1.17), encoded by BALI_RS02595. MetaNetX MNXR83262.
- D-Mannose 6-phosphate <=> D-Fructose 6-phosphate in the cytosol. Mannose-6-Phosphate Isomerase (EC 5.3.1.8), encoded by BALI_RS05570 or BALI_RS18870 or BALI_RS10540. KEGG R01819; MetaNetX MNXR101382.
- NAD+ + D-Sorbitol 6-phosphate <=> D-Fructose 6-phosphate + H+ + NADH in the cytosol. sorbitol-6-phosphate dehydrogenase (EC 1.1.1.140), encoded by BALI_RS19085. MetaNetX MNXR84172.
- H2O + mannotriose (beta-1,4) <=> D-Galactose + Melibiose in the cytosol. Alpha-galactosidase (EC 3.2.1.22), encoded by BALI_RS06190. MetaNetX MNXR79744.
- D-Mannose 1-phosphate <=> D-Mannose 6-phosphate in the cytosol. Phosphomannomutase (EC 5.4.2.8), encoded by BALI_RS05430. Rhea 11143; KEGG R01818; MetaNetX MNXR101729.
- ATP + L-Rhamnulose => ADP + H+ + L-Rhamnulose 1-phosphate in the cytosol. rhamnulokinase (EC 2.7.1.5), encoded by BALI_RS17815. MetaNetX MNXR4631.
- D-glucose <=> D-Fructose in the cytosol. xylose isomerase (EC 5.3.1.5), encoded by BALI_RS20005. MetaNetX MNXR93649.
- ATP + D-Fructose => ADP + D-Fructose 6-phosphate + H+ in the cytosol. Hexokinase (D-Fructose:ATP) (EC 2.7.1.1, 2.7.1.4), encoded by BALI_RS17665. KEGG R00867; MetaNetX MNXR100614.

Subsystem: Fructose and mannose metabolism